A KEGG organism pathway
Organism: Chryseobacterium joostei (Prokaryotes > Bacteria > Bacteroidota > Chryseobacterium)
Derived from the reference map by orthology, which does not show that the pathway is active here.

Reaction sequence 1 (genes listed for only part of it)
1) Chorismate <=> Isochorismate (R01717, EC 5.4.4.2). Catalysed by isochorismate synthase: EG359_08225.
2) Isochorismate => 2-Succinyl-5-enolpyruvyl-6-hydroxy-3-cyclohexene-1-carboxylate. Isochorismate + 2-Oxoglutarate <=> 2-Succinyl-5-enolpyruvyl-6-hydroxy-3-cyclohexene-1-carboxylate + CO2 (R08165, EC 2.2.1.9). Catalysed by 2-succinyl-5-enolpyruvyl-6-hydroxy-3-cyclohexene-1-carboxylate synthase: menD (EG359_14010).
3) 2-Succinyl-5-enolpyruvyl-6-hydroxy-3-cyclohexene-1-carboxylate => (1R,6R)-6-Hydroxy-2-succinylcyclohexa-2,4-diene-1-carboxylate. Reaction R08166. No gene is listed for this step.
4) (1R,6R)-6-Hydroxy-2-succinylcyclohexa-2,4-diene-1-carboxylate => 2-Succinylbenzoate. 2-Succinylbenzoate + H2O <=> (1R,6R)-6-Hydroxy-2-succinylcyclohexa-2,4-diene-1-carboxylate (R04031, EC 4.2.1.113). Catalysed by o-succinylbenzoate synthase: EG359_08355.
5) 2-Succinylbenzoate => 2-Succinylbenzoyl-CoA. ATP + 2-Succinylbenzoate + CoA <=> AMP + Diphosphate + 2-Succinylbenzoyl-CoA (R04030, EC 6.2.1.26). Catalysed by o-succinylbenzoate---CoA ligase: EG359_11160.
6) 2-Succinylbenzoyl-CoA <=> 1,4-Dihydroxy-2-naphthoyl-CoA. 2-Succinylbenzoyl-CoA <=> 1,4-Dihydroxy-2-naphthoyl-CoA + H2O (R07263, EC 4.1.3.36). Catalysed by naphthoate synthase: EG359_03840.
7) 1,4-Dihydroxy-2-naphthoyl-CoA => 1,4-Dihydroxy-2-naphthoate. 1,4-Dihydroxy-2-naphthoyl-CoA + H2O <=> 1,4-Dihydroxy-2-naphthoate + CoA (R07262, EC 3.1.2.28). Catalysed by 1,4-dihydroxy-2-naphthoyl-CoA hydrolase: EG359_08220.
8) 1,4-Dihydroxy-2-naphthoate + all-trans-Polyprenyl diphosphate => Demethylmenaquinol. all-trans-Polyprenyl diphosphate + 1,4-Dihydroxy-2-naphthoate <=> Demethylmenaquinol + Diphosphate + CO2 (R10757, EC 2.5.1.74). Catalysed by 1,4-dihydroxy-2-naphthoate polyprenyltransferase: menA (EG359_03835).
9) Demethylmenaquinol => Menaquinol. Demethylmenaquinol + S-Adenosyl-L-methionine <=> Menaquinol + S-Adenosyl-L-homocysteine (R09736, EC 2.1.1.163). Catalysed by demethylmenaquinone methyltransferase / 2-methoxy-6-polyprenyl-1,4-benzoquinol methylase: ubiE (EG359_22220).

Further reactions
  2-Methoxy-6-all-trans-polyprenyl-1,4-benzoquinol => 5-Methoxy-2-methyl-3-(all-trans-polyprenyl)benzene-1,4-diol. S-Adenosyl-L-methionine + 2-Methoxy-6-all-trans-polyprenyl-1,4-benzoquinol <=> S-Adenosyl-L-homocysteine + 5-Methoxy-2-methyl-3-(all-trans-polyprenyl)benzene-1,4-diol (R09737, EC 2.1.1.201). Catalysed by demethylmenaquinone methyltransferase / 2-methoxy-6-polyprenyl-1,4-benzoquinol methylase: ubiE.
  Phylloquinone => Phylloquinol. Phylloquinone + NADH + H+ <=> Phylloquinol + NAD+ (R03816, EC 1.6.5.2). Catalysed by NAD(P)H dehydrogenase (quinone): EG359_07730; NAD(P)H dehydrogenase (quinone): EG359_02960.
  Menaquinone => Menaquinol. Menaquinone + H+ + NADH <=> Menaquinol + NAD+ (R02964, EC 1.6.5.2). Catalysed by NAD(P)H dehydrogenase (quinone): EG359_07730; NAD(P)H dehydrogenase (quinone): EG359_02960.
  3-(4-Hydroxyphenyl)pyruvate => Homogentisate. 3-(4-Hydroxyphenyl)pyruvate + Oxygen <=> Homogentisate + CO2 (R02521, EC 1.13.11.27). Catalysed by 4-hydroxyphenylpyruvate dioxygenase: hppD (EG359_19650).
  2-Polyprenyl-6-methoxy-1,4-benzoquinone + S-Adenosyl-L-methionine <=> 2-Polyprenyl-3-methyl-6-methoxy-1,4-benzoquinone + S-Adenosyl-L-homocysteine (R08774). Catalysed by demethylmenaquinone methyltransferase / 2-methoxy-6-polyprenyl-1,4-benzoquinol methylase: ubiE.

Compounds on the reference map, across all species
L-Tyrosine; 4-Hydroxybenzoate; p-Coumaroyl-CoA; Chorismate; Geranyl diphosphate; Geranylgeranyl diphosphate; Ubiquinol; Ubiquinone; trans-Cinnamate; Homogentisate; 4-Coumarate; Menaquinone; Isochorismate; 3-(4-Hydroxyphenyl)pyruvate; Phylloquinone; alpha-Tocopherol; gamma-Tocopherol; 2-Succinylbenzoate; 4-Hydroxybenzoyl-CoA; 2-Succinylbenzoyl-CoA; Phylloquinol; 1,4-Dihydroxy-2-naphthoate; (R)-3-(4-Hydroxyphenyl)lactate; 4-(beta-D-Glucosyloxy)benzoate; all-trans-Nonaprenyl diphosphate; Phytyl diphosphate; 2-Polyprenylphenol; (1R,6R)-6-Hydroxy-2-succinylcyclohexa-2,4-diene-1-carboxylate; Menaquinol; all-trans-Polyprenyl diphosphate; 4-Hydroxy-3-polyprenylbenzoate; Vitamin K1 epoxide; Spirodilactone; Geranylhydroquinone; 2-Phytyl-1,4-naphthoquinone; delta-Tocopherol; beta-Tocopherol; alpha-Tocotrienol; beta-Tocotrienol; gamma-Tocotrienol; delta-Tocotrienol; 1,4-Dihydroxy-2-naphthoyl-CoA; 2-Methyl-6-phytylquinol; 2,3-Dimethyl-5-phytylquinol; 2-Succinyl-5-enolpyruvyl-6-hydroxy-3-cyclohexene-1-carboxylate; Plastoquinol-9; Futalosine; Dehypoxanthine futalosine; Cyclic dehypoxanthine futalosine; 1,4-Dihydroxy-6-naphthoate; Shikonin; 2-Polyprenyl-6-hydroxyphenol; 2-Polyprenyl-6-methoxyphenol; 3,4-Dihydroxy-5-polyprenylbenzoate; 3-Methoxy-4-hydroxy-5-polyprenylbenzoate; 2-Polyprenyl-3-methyl-6-methoxy-1,4-benzoquinone; 2-Polyprenyl-3-methyl-5-hydroxy-6-methoxy-1,4-benzoquinone; 2-Methyl-6-solanyl-1,4-benzoquinol; Geranyl-hydroxybenzoate; 3''-Hydroxy-geranylhydroquinone; Deoxyshikonin; Dihydroechinofuran; Dihydroshikonofuran; Demethylmenaquinol; 2-Methoxy-6-all-trans-polyprenyl-1,4-benzoquinol; 5-Methoxy-2-methyl-3-(all-trans-polyprenyl)benzene-1,4-diol; 2,3-Epoxymenaquinone; 6-Geranylgeranyl-2-methylbenzene-1,4-diol; 6-Geranylgeranyl-2,3-dimethylbenzene-1,4-diol; 3-[(1-Carboxyvinyl)oxy]benzoate; 6-Amino-6-deoxyfutalosine; Demethylphylloquinol; 3-Demethylubiquinol; 2-Carboxy-1,4-naphthoquinone

Name of this pathway: Ubiquinone and other terpenoid-quinone biosynthesis - Chryseobacterium joostei
KEGG pathway cjt00130
Class: Metabolism > Metabolism of cofactors and vitamins

Ubiquinone (UQ), also called coenzyme Q, and plastoquinone (PQ) are electron carriers in oxidative phosphorylation and photosynthesis, respectively. The quinoid nucleus of ubiquinone is derived from the shikimate pathway; 4-hydroxybenzoate is directly formed from chorismate in bacteria, while it can be formed from either chorismate or tyrosine in yeast. The following biosynthesis of terpenoid moiety involves reactions of prenylation, decarboxylation, and three hydroxylations alternating with three methylations. The order of these reactions are somewhat different between bacteria and yeast. Phylloquinone (vitamin K1), menaquinone (vitamin K2), and tocopherol (vitamin E) are fat-soluble vitamins. Phylloquinone is a compound present in all photosynthetic plants serving as a cofactor for photosystem I-mediated electron transport. Menaquinone is an obligatory component of the electron-transfer pathway in bacteria.

Related pathways
  Oxidative phosphorylation; Phenylalanine, tyrosine and tryptophan biosynthesis; Terpenoid backbone biosynthesis
